A KEGG organism pathway
Organism: Pseudobacter ginsenosidimutans (Prokaryotes > Bacteria > Bacteroidota > Pseudobacter)
Projected from a reference pathway through KEGG orthologs, so not all of it need apply to this organism.

Reactions:
- L-Aspartate => 4-Phospho-L-aspartate. ATP + L-Aspartate <=> ADP + 4-Phospho-L-aspartate (R00480, EC 2.7.2.4). Catalysed by aspartate kinase: FSB84_25910; bifunctional aspartokinase / homoserine dehydrogenase 1: thrA (FSB84_01555).
- Sulfate => Adenylyl sulfate. ATP + Sulfate <=> Diphosphate + Adenylyl sulfate (R00529, EC 2.7.7.4). Catalysed by sulfate adenylyltransferase subunit 1: FSB84_03635; sulfate adenylyltransferase subunit 2: cysD (FSB84_03640).
- Pyruvate + L-Aspartate 4-semialdehyde => (2S,4S)-4-Hydroxy-2,3,4,5-tetrahydrodipicolinate. L-Aspartate 4-semialdehyde + Pyruvate <=> (2S,4S)-4-Hydroxy-2,3,4,5-tetrahydrodipicolinate + H2O (R10147, EC 4.3.3.7). Catalysed by 4-hydroxy-tetrahydrodipicolinate synthase: FSB84_00260.
- (2S,4S)-4-Hydroxy-2,3,4,5-tetrahydrodipicolinate => 2,3,4,5-Tetrahydrodipicolinate. 2,3,4,5-Tetrahydrodipicolinate + NAD+ + H2O <=> (2S,4S)-4-Hydroxy-2,3,4,5-tetrahydrodipicolinate + NADH + H+ (R04198, EC 1.17.1.8). Catalysed by 4-hydroxy-tetrahydrodipicolinate reductase: dapB (FSB84_14075), dapB (FSB84_20375).
- (2S,4S)-4-Hydroxy-2,3,4,5-tetrahydrodipicolinate => 2,3,4,5-Tetrahydrodipicolinate. 2,3,4,5-Tetrahydrodipicolinate + NADP+ + H2O <=> (2S,4S)-4-Hydroxy-2,3,4,5-tetrahydrodipicolinate + NADPH + H+ (R04199, EC 1.17.1.8). Catalysed by 4-hydroxy-tetrahydrodipicolinate reductase: dapB.

Other genes on the map:
- FSB84_08050: aspartate-semialdehyde dehydrogenase [K00133; EC 1.2.1.11]

This pathway is Monobactam biosynthesis - Pseudobacter ginsenosidimutans.
KEGG pathway pgo00261
Class: Metabolism > Biosynthesis of other secondary metabolites

Monobactams are beta-lactam antibiotics containing a monocyclic beta-lactam nucleus, which is structurally different from penicillin and cephalosporin core structures with another fused ring. This diagram shows biosynthesis of nocardicin A, a naturally occurring monobactam, via the pentapeptide formed by condensation of L-4-hydroxyphenylglycine (L-pHPG), L-arginine and L-serine. Other naturally occurring monobactams are also shown but the biosynthetic pathway is not yet fully characterized. Sulfazecin and other 3-aminomonobactamic acid derivatives are derived from serine or threonine, and tabtoxinine-beta-lactam is a phytotoxin. Aztreonam, a synthetic monobactam originally isolated as SQ 26,180 from Chromobacterium violaceum, is the first clinically used monobactam.
